DTDP-L-rhamnose biosynthesis in Vibrio toranzoniae

Class: Carbohydrate biosynthesis. Proteins placed by automatic annotation (unreviewed entries).

Member: dTDP-4-dehydrorhamnose 3,5-epimerase (EC 5.1.3.13). Genes: APQ14_00690 (A0A109DBV1)
  dTDP-4-dehydro-6-deoxy-alpha-D-glucose = dTDP-4-dehydro-beta-L-rhamnose [RHEA:16969]
